Peptidyl-diphthamide biosynthesis in Bombus bifarius

Class: Protein modification. Proteins placed by automatic annotation (unreviewed entries).

Member: diphthine--ammonia ligase (EC 6.3.1.14). Genes: LOC117214313 (A0A6P8N5Q6)
  diphthine-[translation elongation factor 2] + NH4(+) + ATP = diphthamide-[translation elongation factor 2] + AMP + diphosphate + H(+) [RHEA:19753]
Member: 2-(3-amino-3-carboxypropyl)histidine synthase (EC 2.5.1.108). Genes: LOC117204339 (A0A6P8LQD8)
  L-histidyl-[translation elongation factor 2] + S-adenosyl-L-methionine = 2-[(3S)-amino-3-carboxypropyl]-L-histidyl-[translation elongation factor 2] + S-methyl-5'-thioadenosine + H(+) [RHEA:36783]
Member: diphthine methyl ester synthase (EC 2.1.1.314). Genes: LOC117213118 (A0A6P8N0X9)
  2-[(3S)-amino-3-carboxypropyl]-L-histidyl-[translation elongation factor 2] + 4 S-adenosyl-L-methionine = diphthine methyl ester-[translation elongation factor 2] + 4 S-adenosyl-L-homocysteine + 3 H(+) [RHEA:42652]
Other members. Genes: LOC117204488 (A0A6P8LR72)
